Organism: Oleiharenicola lentus. Proteins placed by automatic annotation (unreviewed entries).

Sub-pathway: D-glyceraldehyde 3-phosphate and beta-D-fructose 6-phosphate from D-ribose 5-phosphate and D-xylulose 5-phosphate (non-oxidative stage)
Step 2 of 3: transaldolase (EC 2.2.1.2). Genes: tal (ESB00_01630, A0A4Q1C6V9)
  D-sedoheptulose 7-phosphate + D-glyceraldehyde 3-phosphate = D-erythrose 4-phosphate + beta-D-fructose 6-phosphate [RHEA:17053]

Sub-pathway: D-ribulose 5-phosphate from D-glucose 6-phosphate (oxidative stage)
Step 1 of 3: glucose-6-phosphate dehydrogenase (NADP(+)) (EC 1.1.1.49); glucose-6-phosphate dehydrogenase [NAD(P)(+)] (EC 1.1.1.363). Genes: zwf (ESB00_10455, A0A4V1M6R0)
  D-glucose 6-phosphate + NADP(+) = 6-phospho-D-glucono-1,5-lactone + NADPH + H(+) [RHEA:15841]
Step 3 of 3: phosphogluconate dehydrogenase (NADP(+)-dependent, decarboxylating) (EC 1.1.1.44). Genes: gndA (ESB00_00520, A0A4Q1C6K7)
  6-phospho-D-gluconate + NADP(+) = D-ribulose 5-phosphate + CO2 + NADPH [RHEA:10116]

Pathway: pentose phosphate pathway (carbohydrate degradation) in Oleiharenicola lentus.
